Amino acid metabolism > degradation > proline > delta-1-pyrroline-5-carboxylate dehydrogenase
Citrus clementina, MapMan bin assignment (PLAZA 5.0)

Identifier: 4.2.3.2
Parent bin: Amino acid metabolism > degradation > proline

Genes assigned to this bin (1):
- LOC18045924 (delta-1-pyrroline-5-carboxylate dehydrogenase 12A1, mitochondrial)
